Organism: Edaphobacter modestus. Proteins placed by automatic annotation (unreviewed entries).

Sub-pathway: 3-deoxy-D-manno-octulosonate from D-ribulose 5-phosphate
Step 2 of 3: 3-deoxy-8-phosphooctulonate synthase (EC 2.5.1.55). Genes: BDD14_2438 (A0A4Q7YT70)
  D-arabinose 5-phosphate + phosphoenolpyruvate + H2O = 3-deoxy-alpha-D-manno-2-octulosonate-8-phosphate + phosphate [RHEA:14053]

Pathway: 3-deoxy-D-manno-octulosonate biosynthesis (carbohydrate biosynthesis) in Edaphobacter modestus.
